Organism: Grimontia hollisae CIP 101886. Proteins placed by automatic annotation (unreviewed entries).

Member: N-acetylmuramic acid 6-phosphate etherase (EC 4.2.1.126). Genes: murQ (VHA_003132, D0IBK5)
  N-acetyl-D-muramate 6-phosphate + H2O = N-acetyl-D-glucosamine 6-phosphate + (R)-lactate [RHEA:26410]

Pathway: N-acetylmuramate degradation (amino-sugar metabolism) in Grimontia hollisae CIP 101886.
